Entamoebiasis pathway
Mus musculus, Rat Genome Database Pathway Ontology annotations

Entamoeba histolyca is a protozoan parasite that is the causative agent of amoebiasis which affects the intestinal tissue leading to severe dysentery and ulcerations. It can also infect other tissues such as the liver and to a lesser extent the brain, lungs and spleen.

Identifier: PW:0001053
Synonyms: amoebiasis infection pathway; Entamoeba histolyca infection pathway
Parent terms: is a infectious disease pathway
Evidence codes: IEA electronic annotation

Genes annotated directly: IEA from KEGG (113):
- Actn1 (actinin, alpha 1)
- Actn2 (actinin alpha 2)
- Actn3 (actinin alpha 3)
- Actn4 (actinin alpha 4)
- Adcy1 (adenylate cyclase 1)
- Arg1 (arginase, liver)
- Arg2 (arginase type II)
- C8a (complement component 8, alpha polypeptide)
- C8b (complement component 8, beta polypeptide)
- C8g (complement component 8, gamma polypeptide)
- C9 (complement component 9)
- Casp3 (caspase 3)
- Cd14 (CD14 antigen)
- Cd1d1 (CD1d1 antigen)
- Col11a1 (collagen, type XI, alpha 1)
- Col11a2 (collagen, type XI, alpha 2)
- Col1a1 (collagen, type I, alpha 1)
- Col1a2 (collagen, type I, alpha 2)
- Col2a1 (collagen, type II, alpha 1)
- Col3a1 (collagen, type III, alpha 1)
- Col4a1 (collagen, type IV, alpha 1)
- Col4a2 (collagen, type IV, alpha 2)
- Col4a4 (collagen, type IV, alpha 4)
- Col4a5 (collagen, type IV, alpha 5)
- Col4a6 (collagen, type IV, alpha 6)
- Col5a1 (collagen, type V, alpha 1)
- Col5a2 (collagen, type V, alpha 2)
- Col5a3 (collagen, type V, alpha 3)
- Csf2 (colony stimulating factor 2 (granulocyte-macrophage))
- Ctsg (cathepsin G)
- Fn1 (fibronectin 1)
- Gna11 (guanine nucleotide binding protein, alpha 11)
- Gna14 (guanine nucleotide binding protein, alpha 14)
- Gna15 (guanine nucleotide binding protein, alpha 15)
- Gnal (guanine nucleotide binding protein, alpha stimulating, olfactory type)
- Gnaq (guanine nucleotide binding protein, alpha q polypeptide)
- Gnas (GNAS complex locus)
- Hspb1 (heat shock protein family B (small) member 1)
- Ifng (interferon gamma)
- Il10 (interleukin 10)
- Il12a (interleukin 12a)
- Il12b (interleukin 12b)
- Il1b (interleukin 1 beta)
- Il1r1 (interleukin 1 receptor, type I)
- Il1r2 (interleukin 1 receptor, type II)
- Il6 (interleukin 6)
- Itgam (integrin alpha M)
- Itgb2 (integrin beta 2)
- Itgb2l (integrin beta 2-like)
- Lama1 (laminin, alpha 1)
- Lama2 (laminin, alpha 2)
- Lama3 (laminin, alpha 3)
- Lama4 (laminin, alpha 4)
- Lama5 (laminin, alpha 5)
- Lamb1 (laminin B1)
- Lamb2 (laminin, beta 2)
- Lamb3 (laminin, beta 3)
- Lamc1 (laminin, gamma 1)
- Lamc2 (laminin, gamma 2)
- Lamc3 (laminin gamma 3)
- Muc2 (mucin 2)
- Nfkb1 (nuclear factor of kappa light polypeptide gene enhancer in B cells 1, p105)
- Nipa2 (non imprinted in Prader-Willi/Angelman syndrome 2 homolog (human))
- Nos2 (nitric oxide synthase 2, inducible)
- Pik3ca (phosphatidylinositol-4,5-bisphosphate 3-kinase catalytic subunit alpha)
- Pik3cb (phosphatidylinositol-4,5-bisphosphate 3-kinase catalytic subunit beta)
- Pik3cd (phosphatidylinositol-4,5-bisphosphate 3-kinase catalytic subunit delta)
- Pik3cg (phosphatidylinositol-4,5-bisphosphate 3-kinase catalytic subunit gamma)
- Pik3r1 (phosphoinositide-3-kinase regulatory subunit 1)
- Pik3r2 (phosphoinositide-3-kinase regulatory subunit 2)
- Pik3r3 (phosphoinositide-3-kinase regulatory subunit 3)
- Pik3r5 (phosphoinositide-3-kinase regulatory subunit 5)
- Plcb1 (phospholipase C, beta 1)
- Plcb2 (phospholipase C, beta 2)
- Plcb3 (phospholipase C, beta 3)
- Plcb4 (phospholipase C, beta 4)
- Prkaca (protein kinase, cAMP dependent, catalytic, alpha)
- Prkacb (protein kinase, cAMP dependent, catalytic, beta)
- Prkca (protein kinase C, alpha)
- Prkcb (protein kinase C, beta)
- Prkx (protein kinase, X-linked)
- Ptk2 (PTK2 protein tyrosine kinase 2)
- Rab5a (RAB5A, member RAS oncogene family)
- Rab5b (RAB5B, member RAS oncogene family)
- Rab5c (RAB5C, member RAS oncogene family)
- Rab7 (RAB7, member RAS oncogene family)
- Rab7b (RAB7B, member RAS oncogene family)
- Rela (Rela proto-oncogene, NFKB subunit)
- Serpinb13 (serine (or cysteine) peptidase inhibitor, clade B (ovalbumin), member 13)
- Serpinb1a (serine (or cysteine) peptidase inhibitor, clade B, member 1a)
- Serpinb1b (serine (or cysteine) peptidase inhibitor, clade B, member 1b)
- Serpinb1c (serine (or cysteine) peptidase inhibitor, clade B, member 1c)
- Serpinb2 (serine (or cysteine) peptidase inhibitor, clade B, member 2)
- Serpinb3a (serine (or cysteine) peptidase inhibitor, clade B (ovalbumin), member 3A)
- Serpinb3b (serine (or cysteine) peptidase inhibitor, clade B (ovalbumin), member 3B)
- Serpinb3c (serine (or cysteine) peptidase inhibitor, clade B, member 3C)
- Serpinb3d (serine (or cysteine) peptidase inhibitor, clade B (ovalbumin), member 3D)
- Serpinb6a (serine (or cysteine) peptidase inhibitor, clade B, member 6a)
- Serpinb6b (serine (or cysteine) peptidase inhibitor, clade B, member 6b)
- Serpinb6c (serine (or cysteine) peptidase inhibitor, clade B, member 6c)
- Serpinb9 (serine (or cysteine) peptidase inhibitor, clade B, member 9)
- Serpinb9b (serine (or cysteine) peptidase inhibitor, clade B, member 9b)
- Serpinb9d (serine (or cysteine) peptidase inhibitor, clade B, member 9d)
- Serpinb9e (serine (or cysteine) peptidase inhibitor, clade B, member 9e)
- Serpinb9f (serine (or cysteine) peptidase inhibitor, clade B, member 9f)
- Serpinb9h (serine (or cysteine) peptidase inhibitor, clade B, member 9h)
- Tgfb1 (transforming growth factor, beta 1)
- Tgfb2 (transforming growth factor, beta 2)
- Tgfb3 (transforming growth factor, beta 3)
- Tlr2 (toll-like receptor 2)
- Tlr4 (toll-like receptor 4)
- Tnf (tumor necrosis factor)
- Vcl (vinculin)
